L-histidine biosynthesis in Eisenbergiella massiliensis

Class: Amino-acid biosynthesis. Proteins placed by automatic annotation (unreviewed entries).

Sub-pathway: L-histidine from 5-phospho-alpha-D-ribose 1-diphosphate
Step 1 of 9: ATP phosphoribosyltransferase (EC 2.4.2.17). Genes: hisG (DXC51_16890, A0A3E3I210)
  1-(5-phospho-beta-D-ribosyl)-ATP + diphosphate = 5-phospho-alpha-D-ribose 1-diphosphate + ATP [RHEA:18473]
Step 3 of 9: phosphoribosyl-AMP cyclohydrolase (EC 3.5.4.19); phosphoribosyl-ATP diphosphatase (EC 3.6.1.31). Genes: hisI (DXC51_16905, A0A3E3I1Z1)
  1-(5-phospho-beta-D-ribosyl)-5'-AMP + H2O = 1-(5-phospho-beta-D-ribosyl)-5-[(5-phospho-beta-D-ribosylamino)methylideneamino]imidazole-4-carboxamide [RHEA:20049]
  1-(5-phospho-beta-D-ribosyl)-ATP + H2O = 1-(5-phospho-beta-D-ribosyl)-5'-AMP + diphosphate + H(+) [RHEA:22828]
Step 5 of 9: imidazole glycerol-phosphate synthase (EC 4.3.2.10). Genes: hisF (DXC51_18945, A0A3E3IKM3)
  5-[(5-phospho-1-deoxy-D-ribulos-1-ylimino)methylamino]-1-(5-phospho-beta-D-ribosyl)imidazole-4-carboxamide + L-glutamine = D-erythro-1-(imidazol-4-yl)glycerol 3-phosphate + 5-amino-1-(5-phospho-beta-D-ribosyl)imidazole-4-carboxamide + L-glutamate + H(+) [RHEA:24793]
Step 5 of 9: imidazole glycerol-phosphate synthase (EC 4.3.2.10); glutaminase (EC 3.5.1.2). Genes: hisH (DXC51_18950, A0A3E3I0L8)
  5-[(5-phospho-1-deoxy-D-ribulos-1-ylimino)methylamino]-1-(5-phospho-beta-D-ribosyl)imidazole-4-carboxamide + L-glutamine = D-erythro-1-(imidazol-4-yl)glycerol 3-phosphate + 5-amino-1-(5-phospho-beta-D-ribosyl)imidazole-4-carboxamide + L-glutamate + H(+) [RHEA:24793]
  L-glutamine + H2O = L-glutamate + NH4(+) [RHEA:15889]
Step 6 of 9: imidazoleglycerol-phosphate dehydratase (EC 4.2.1.19). Genes: hisB (DXC51_16900, A0A3E3I1X4)
  D-erythro-1-(imidazol-4-yl)glycerol 3-phosphate = 3-(imidazol-4-yl)-2-oxopropyl phosphate + H2O [RHEA:11040]
Step 7 of 9: histidinol-phosphate transaminase (EC 2.6.1.9). Genes: hisC (DXC51_06635, A0A3E3I992)
  L-histidinol phosphate + 2-oxoglutarate = 3-(imidazol-4-yl)-2-oxopropyl phosphate + L-glutamate [RHEA:23744]
Step 8 of 9: histidinol-phosphatase (EC 3.1.3.15). Genes: DXC51_24650 (A0A3E3HX31), DXC51_19300 (A0A3E3I029)
  L-histidinol phosphate + H2O = L-histidinol + phosphate [RHEA:14465]
Step 9 of 9: histidinol dehydrogenase (EC 1.1.1.23). Genes: hisD (DXC51_16895, A0A3E3I221)
  L-histidinol + 2 NAD(+) + H2O = L-histidine + 2 NADH + 3 H(+) [RHEA:20641]

Not placed at a step:
Other members. Genes: hisZ (DXC51_16885, A0A3E3I1Y3)
